Molybdopterin biosynthesis in Streptomyces adustus

Class: Cofactor biosynthesis. Proteins placed by automatic annotation (unreviewed entries).

Member: molybdopterin molybdotransferase (EC 2.10.1.1). Genes: FNH09_04700 (A0A5N8V7P1), FNH09_34255 (A0A5N8VMV2)
  adenylyl-molybdopterin + molybdate = Mo-molybdopterin + AMP + H(+) [RHEA:35047]
Member: GTP 3',8-cyclase (EC 4.1.99.22). Genes: moaA (FNH09_27440, A0A5N8VLA3)
  GTP + AH2 + S-adenosyl-L-methionine = (8S)-3',8-cyclo-7,8-dihydroguanosine 5'-triphosphate + 5'-deoxyadenosine + L-methionine + A + H(+) [RHEA:49576]
Member: cyclic pyranopterin monophosphate synthase (EC 4.6.1.17). Genes: moaC (FNH09_34260, A0A5N8VLG3)
  (8S)-3',8-cyclo-7,8-dihydroguanosine 5'-triphosphate = cyclic pyranopterin phosphate + diphosphate [RHEA:49580]
Other members. Genes: FNH09_34265 (A0A5N8VPW8)
